MapMan bin: Protein homeostasis > ubiquitin-proteasome system > ubiquitin-fold protein conjugation > Cullin-based ubiquitylation complexes > CUL4-DDB1 E3 ubiquitin ligase complexes > substrate adaptor activities > COP1-SPA substrate adaptor subcomplex
Species: Marchantia polymorpha
Database: MapMan bin assignment (MapMan store resource 538)
Identifier: 19.2.2.8.3.4.4
Parent bin: Protein homeostasis > ubiquitin-proteasome system > ubiquitin-fold protein conjugation > Cullin-based ubiquitylation complexes > CUL4-DDB1 E3 ubiquitin ligase complexes > substrate adaptor activities
Child terms with annotated genes: Protein homeostasis > ubiquitin-proteasome system > ubiquitin-fold protein conjugation > Cullin-based ubiquitylation complexes > CUL4-DDB1 E3 ubiquitin ligase complexes > substrate adaptor activities > COP1-SPA substrate adaptor subcomplex > component COP1 (1); Protein homeostasis > ubiquitin-proteasome system > ubiquitin-fold protein conjugation > Cullin-based ubiquitylation complexes > CUL4-DDB1 E3 ubiquitin ligase complexes > substrate adaptor activities > COP1-SPA substrate adaptor subcomplex > regulator component SPA (1)

Protein homeostasis > ubiquitin-proteasome system > ubiquitin-fold protein conjugation > Cullin-based ubiquitylation complexes > CUL4-DDB1 E3 ubiquitin ligase complexes > substrate adaptor activities > COP1-SPA substrate adaptor subcomplex > component COP1 (1):
- mapoly0143s0030

Protein homeostasis > ubiquitin-proteasome system > ubiquitin-fold protein conjugation > Cullin-based ubiquitylation complexes > CUL4-DDB1 E3 ubiquitin ligase complexes > substrate adaptor activities > COP1-SPA substrate adaptor subcomplex > regulator component SPA (1):
- mapoly0100s0059
